A KEGG organism pathway
Organism: Xanthomonas indica (Prokaryotes > Bacteria > other Gammaproteobacteria > Xanthomonas)
Projected from a reference pathway through KEGG orthologs, so not all of it need apply to this organism.
Only part of this genome's gene assignments is listed here.

[Reactions]
- Quinolinate => Nicotinate D-ribonucleotide. Nicotinate D-ribonucleotide + Diphosphate + CO2 <=> Quinolinate + 5-Phospho-alpha-D-ribose 1-diphosphate (R03348, EC 2.4.2.19). Catalysed by nicotinate-nucleotide pyrophosphorylase (carboxylating): nadC (Q7W82_15605).
- Nicotinate D-ribonucleotide <=> Deamino-NAD+. ATP + Nicotinate D-ribonucleotide <=> Diphosphate + Deamino-NAD+ (R03005, EC 2.7.7.1, 2.7.7.18). Catalysed by nicotinate-nucleotide adenylyltransferase: nadD (Q7W82_09540); bifunctional NMN adenylyltransferase/nudix hydrolase: Q7W82_19510.
- Succinate semialdehyde => Succinate. Succinate semialdehyde + NAD+ + H2O <=> Succinate + NADH + H+ (R00713, EC 1.2.1.16). Catalysed by succinate-semialdehyde dehydrogenase / glutarate-semialdehyde dehydrogenase: Q7W82_15720.
- Succinate semialdehyde => Succinate. Succinate semialdehyde + NADP+ + H2O <=> Succinate + NADPH + H+ (R00714, EC 1.2.1.16, 1.2.1.79). Catalysed by succinate-semialdehyde dehydrogenase / glutarate-semialdehyde dehydrogenase: Q7W82_15720.
- Nicotinate D-ribonucleotide <=> Nicotinate. Nicotinate D-ribonucleotide + Diphosphate + ADP + Orthophosphate <=> Nicotinate + 5-Phospho-alpha-D-ribose 1-diphosphate + ATP + H2O + H+ (R01724, EC 6.3.4.21). Catalysed by nicotinate phosphoribosyltransferase: pncB (Q7W82_06265).
- Nicotinate D-ribonucleotide => Nicotinate D-ribonucleoside. Nicotinate D-ribonucleotide + H2O <=> Nicotinate D-ribonucleoside + Orthophosphate (R03346, EC 3.1.3.5). Catalysed by 5'-nucleotidase: Q7W82_14465; 5'/3'-nucleotidase: surE (Q7W82_11900).
- Deamino-NAD+ => Nicotinate D-ribonucleotide. Deamino-NAD+ + H2O <=> AMP + Nicotinate D-ribonucleotide (R03004, EC 3.6.1.22, 3.6.1.9). Catalysed by NAD+ diphosphatase: nudC (Q7W82_04585); nucleoside triphosphate diphosphatase: mazG (Q7W82_17120).
- NAD+ => Nicotinamide D-ribonucleotide. NAD+ + H2O <=> AMP + Nicotinamide D-ribonucleotide (R00103, EC 3.6.1.22, 3.6.1.9). Catalysed by NAD+ diphosphatase: nudC; nucleoside triphosphate diphosphatase: mazG.
- Nicotinamide D-ribonucleotide <=> NAD+. ATP + Nicotinamide D-ribonucleotide <=> Diphosphate + NAD+ (R00137, EC 2.7.7.1, 2.7.7.18). Catalysed by nicotinate-nucleotide adenylyltransferase: nadD; bifunctional NMN adenylyltransferase/nudix hydrolase: Q7W82_19510.
- Nicotinamide D-ribonucleotide => Nicotinamide-beta-riboside. Nicotinamide D-ribonucleotide + H2O <=> Nicotinamide-beta-riboside + Orthophosphate (R02323, EC 3.1.3.5). Catalysed by 5'-nucleotidase: Q7W82_14465; 5'/3'-nucleotidase: surE.

This pathway is Nicotinate and nicotinamide metabolism - Xanthomonas indica.
KEGG pathway xin00760
Class: Metabolism > Metabolism of cofactors and vitamins
